A KEGG organism pathway
Organism: Akkermansia biwaensis (Prokaryotes > Bacteria > Verrucomicrobiota > Akkermansia)
Projected from a reference pathway through KEGG orthologs, so not all of it need apply to this organism.

Reaction sequence 1:
(1) Glycine + Lipoylprotein <=> [Protein]-S8-aminomethyldihydrolipoyllysine + CO2 (R03425, EC 1.4.4.2). Catalysed by glycine cleavage system P protein (glycine dehydrogenase): gcvP (Abiwalacus_14040).
(2) [Protein]-S8-aminomethyldihydrolipoyllysine + Tetrahydrofolate <=> Dihydrolipoylprotein + 5,10-Methylenetetrahydrofolate + Ammonia (R04125, EC 2.1.2.10). Catalysed by glycine cleavage system T protein (aminomethyltransferase): gcvT (Abiwalacus_14060).
(3) Dihydrolipoylprotein => Lipoylprotein. Dihydrolipoylprotein + NAD+ <=> Lipoylprotein + NADH + H+ (R03815, EC 1.8.1.4). Catalysed by dihydrolipoyl dehydrogenase: lpdA2 (Abiwalacus_00450).
(4) From the substrate of step 2: Glycine + Tetrahydrofolate => Ammonia + 5,10-Methylenetetrahydrofolate. Glycine + Tetrahydrofolate + NAD+ <=> 5,10-Methylenetetrahydrofolate + Ammonia + CO2 + NADH + H+ (R01221, EC 1.4.1.27). Catalysed by glycine cleavage system P protein (glycine dehydrogenase): gcvP; dihydrolipoyl dehydrogenase: lpdA2; glycine cleavage system T protein (aminomethyltransferase): gcvT; glycine cleavage system H protein: gcvH (Abiwalacus_14050).

Reaction sequence 2 (genes listed for only part of it):
(1) L-Aspartate => 4-Phospho-L-aspartate. ATP + L-Aspartate <=> ADP + 4-Phospho-L-aspartate (R00480, EC 2.7.2.4). Catalysed by aspartate kinase: Abiwalacus_22880.
(2) 4-Phospho-L-aspartate => L-Aspartate 4-semialdehyde. L-Aspartate 4-semialdehyde + Orthophosphate + NADP+ <=> 4-Phospho-L-aspartate + NADPH + H+ (R02291, EC 1.2.1.11). Catalysed by aspartate-semialdehyde dehydrogenase: asd (Abiwalacus_04800).
(3) L-Aspartate 4-semialdehyde <=> L-Homoserine. L-Homoserine + NAD+ <=> L-Aspartate 4-semialdehyde + NADH + H+ (R01773, EC 1.1.1.3). Catalysed by homoserine dehydrogenase: Abiwalacus_22870. Alternatively: L-Homoserine + NADP+ <=> L-Aspartate 4-semialdehyde + NADPH + H+ (R01775, EC 1.1.1.3). Catalysed by homoserine dehydrogenase: Abiwalacus_22870.
(4) L-Homoserine => O-Phospho-L-homoserine. Reaction R01771. No gene is listed for this step.
(5) O-Phospho-L-homoserine => L-Threonine. Reaction R01466. No gene is listed for this step.

Further reactions:
Glycine <=> L-Serine. 5,10-Methylenetetrahydrofolate + Glycine + H2O <=> Tetrahydrofolate + L-Serine (R00945, EC 2.1.2.1). Catalysed by glycine hydroxymethyltransferase: Abiwalacus_01110.
L-Serine => Pyruvate. L-Serine <=> Pyruvate + Ammonia (R00220, EC 4.3.1.17, 4.3.1.19). Catalysed by L-serine dehydratase: sdaA (Abiwalacus_04780); threonine dehydratase: ilvA (Abiwalacus_06670).
3-Phospho-D-glycerate <=> 3-Phosphonooxypyruvate. 3-Phospho-D-glycerate + NAD+ <=> 3-Phosphonooxypyruvate + NADH + H+ (R01513, EC 1.1.1.95). Catalysed by D-3-phosphoglycerate dehydrogenase / 2-oxoglutarate reductase: serA (Abiwalacus_08170).
Glycine <=> L-2-Amino-3-oxobutanoic acid. Acetyl-CoA + Glycine <=> CoA + L-2-Amino-3-oxobutanoic acid (R00371, EC 2.3.1.29). Catalysed by glycine C-acetyltransferase: bioF (Abiwalacus_03940), kbl (Abiwalacus_18560).
L-Threonine => 2-Oxobutanoate. L-Threonine <=> 2-Oxobutanoate + Ammonia (R00996, EC 4.3.1.19). Catalysed by threonine dehydratase: ilvA.
L-Threonine => L-2-Amino-3-oxobutanoic acid. L-Threonine + NAD+ <=> L-2-Amino-3-oxobutanoic acid + NADH + H+ (R01465, EC 1.1.1.103). Catalysed by threonine 3-dehydrogenase: tdh (Abiwalacus_16640).
L-Serine => Phosphatidylserine. CDP-diacylglycerol + L-Serine <=> CMP + Phosphatidylserine (R01800, EC 2.7.8.8). Catalysed by CDP-diacylglycerol---serine O-phosphatidyltransferase: pssA-1 (Abiwalacus_04040).
L-Serine => L-Tryptophan. L-Serine + Indoleglycerol phosphate <=> L-Tryptophan + D-Glyceraldehyde 3-phosphate + H2O (R02722, EC 4.2.1.20). Catalysed by tryptophan synthase alpha chain: trpA (Abiwalacus_02240); tryptophan synthase beta chain: trpB-2 (Abiwalacus_02250), trpB (Abiwalacus_20670).
2-Phospho-D-glycerate <=> 3-Phospho-D-glycerate (R01518, EC 5.4.2.11, 5.4.2.12). Catalysed by 2,3-bisphosphoglycerate-dependent phosphoglycerate mutase: gpmA (Abiwalacus_10300); 2,3-bisphosphoglycerate-independent phosphoglycerate mutase: gpmI (Abiwalacus_05650).

Compounds on the reference map, across all species:
CO2; Ammonia; Pyruvate; Glycine; Glyoxylate; L-Aspartate; L-Serine; L-Tryptophan; L-Cysteine; Tetrahydrofolate; 2-Oxobutanoate; Choline; 5,10-Methylenetetrahydrofolate; Hydroxypyruvate; L-Threonine; 3-Phospho-D-glycerate; Sarcosine; D-Glycerate; L-Homoserine; Creatine; 5-Aminolevulinate; L-Aspartate 4-semialdehyde; Methylglyoxal; Betaine aldehyde; Guanidinoacetate; 2-Phospho-D-glycerate; Betaine; D-Serine; 1,3-Diaminopropane; O-Phospho-L-serine; N,N-Dimethylglycine; O-Phospho-L-homoserine; [Protein]-S8-aminomethyldihydrolipoyllysine; Aminoacetone; Lipoylprotein; L-Cystathionine; Phosphatidylserine; Dihydrolipoylprotein; 4-Phospho-L-aspartate; (R)-1-Aminopropan-2-ol; 3-Phosphonooxypyruvate; L-2,4-Diaminobutanoate; L-2-Amino-3-oxobutanoic acid; L-Allothreonine; Ectoine; N(gamma)-Acetyldiaminobutyrate; 5-Hydroxyectoine; N(alpha)-Acetyl-L-2,4-diaminobutyrate

This pathway is Glycine, serine and threonine metabolism - Akkermansia biwaensis.
KEGG pathway abiw00260
Class: Metabolism > Amino acid metabolism

Serine is derived from 3-phospho-D-glycerate, an intermediate of glycolysis, and glycine is derived from serine. Threonine is an essential amino acid, which animals cannot synthesize. In bacteria and plants, threonine is derived from aspartate.

Modules complete in this genome:
Glycine cleavage system (M00621)

Related pathways:
Glycolysis / Gluconeogenesis; Citrate cycle (TCA cycle); Purine metabolism; Alanine, aspartate and glutamate metabolism; Cysteine and methionine metabolism; Valine, leucine and isoleucine biosynthesis; Lysine biosynthesis; Arginine and proline metabolism; D-Amino acid metabolism; Glycerophospholipid metabolism; Sphingolipid metabolism; Pyruvate metabolism; Glyoxylate and dicarboxylate metabolism; Propanoate metabolism; Methane metabolism; Porphyrin metabolism; Sulfur metabolism
